# Nicotinate and nicotinamide metabolism - Subtercola endophyticus
KEGG pathway suba00760
Organism: Subtercola endophyticus (Prokaryotes > Bacteria > Actinomycetota > Subtercola)
Derived from the reference map by orthology, which does not show that the pathway is active here.
Class: Metabolism > Metabolism of cofactors and vitamins

NAD biosynthesis, aspartate => quinolinate => NAD (module M00115, complete in this genome):
1. L-Aspartate => Iminoaspartate. L-Aspartate + Oxygen <=> Iminoaspartate + Hydrogen peroxide (R00481, EC 1.4.3.16). Catalysed by L-aspartate oxidase: nadB (LQ955_04220).
2. Iminoaspartate => Quinolinate. Quinolinate + 2 H2O + Orthophosphate <=> Iminoaspartate + Glycerone phosphate (R04292, EC 2.5.1.72). Catalysed by quinolinate synthase: nadA (LQ955_04215).
3. Quinolinate => Nicotinate D-ribonucleotide. Nicotinate D-ribonucleotide + Diphosphate + CO2 <=> Quinolinate + 5-Phospho-alpha-D-ribose 1-diphosphate (R03348, EC 2.4.2.19). Catalysed by nicotinate-nucleotide pyrophosphorylase (carboxylating): nadC (LQ955_04225).
4. Nicotinate D-ribonucleotide <=> Deamino-NAD+. ATP + Nicotinate D-ribonucleotide <=> Diphosphate + Deamino-NAD+ (R03005, EC 2.7.7.18). Catalysed by nicotinate-nucleotide adenylyltransferase: nadD (LQ955_08970).
5. Deamino-NAD+ => NAD+. ATP + Deamino-NAD+ + L-Glutamine + H2O <=> AMP + Diphosphate + NAD+ + L-Glutamate (R00257, EC 6.3.5.1). Catalysed by NAD+ synthase (glutamine-hydrolysing): LQ955_05430.

Further reactions:
  Succinate semialdehyde => Succinate. Succinate semialdehyde + NAD+ + H2O <=> Succinate + NADH + H+ (R00713, EC 1.2.1.16). Catalysed by succinate-semialdehyde dehydrogenase / glutarate-semialdehyde dehydrogenase: LQ955_14385, LQ955_16720, LQ955_17565, LQ955_17690, LQ955_17890.
  Succinate semialdehyde => Succinate. Succinate semialdehyde + NADP+ + H2O <=> Succinate + NADPH + H+ (R00714, EC 1.2.1.16, 1.2.1.79). Catalysed by succinate-semialdehyde dehydrogenase / glutarate-semialdehyde dehydrogenase: LQ955_14385, LQ955_16720, LQ955_17565, LQ955_17690, LQ955_17890.
  Nicotinate D-ribonucleotide <=> Nicotinate. Nicotinate D-ribonucleotide + Diphosphate + ADP + Orthophosphate <=> Nicotinate + 5-Phospho-alpha-D-ribose 1-diphosphate + ATP + H2O + H+ (R01724, EC 6.3.4.21). Catalysed by nicotinate phosphoribosyltransferase: LQ955_04035.
  Nicotinate D-ribonucleotide => Nicotinate D-ribonucleoside. Nicotinate D-ribonucleotide + H2O <=> Nicotinate D-ribonucleoside + Orthophosphate (R03346, EC 3.1.3.5). Catalysed by 5'-nucleotidase: LQ955_18040.
  Nicotinate D-ribonucleoside <=> Nicotinate. Nicotinate D-ribonucleoside + Orthophosphate <=> Nicotinate + alpha-D-Ribose 1-phosphate + H+ (R02295, EC 2.4.2.1). Catalysed by purine-nucleoside phosphorylase: LQ955_12035; purine-nucleoside phosphorylase: deoD (LQ955_15230).
  Deamino-NAD+ => Nicotinate D-ribonucleotide. Deamino-NAD+ + H2O <=> AMP + Nicotinate D-ribonucleotide (R03004, EC 3.6.1.22). Catalysed by NAD+ diphosphatase: nudC (LQ955_03820).
  Nicotinamide => Nicotinate. Nicotinamide + H2O <=> Nicotinate + Ammonia (R01268, EC 3.5.1.19). Catalysed by nicotinamidase/pyrazinamidase: LQ955_12210.
  NAD+ => Nicotinamide D-ribonucleotide. NAD+ + H2O <=> AMP + Nicotinamide D-ribonucleotide (R00103, EC 3.6.1.22). Catalysed by NAD+ diphosphatase: nudC.
  Nicotinamide D-ribonucleotide <=> NAD+. ATP + Nicotinamide D-ribonucleotide <=> Diphosphate + NAD+ (R00137, EC 2.7.7.18). Catalysed by nicotinate-nucleotide adenylyltransferase: nadD.
  NAD+ => NADP+. ATP + NAD+ <=> ADP + NADP+ (R00104, EC 2.7.1.23). Catalysed by NAD+ kinase: LQ955_08145.
  Nicotinamide D-ribonucleotide => Nicotinate D-ribonucleotide. Nicotinamide D-ribonucleotide + H2O <=> Nicotinate D-ribonucleotide + Ammonia (R02322, EC 3.5.1.42). Catalysed by nicotinamide-nucleotide amidase: LQ955_08350.
  Nicotinamide D-ribonucleotide => Nicotinamide-beta-riboside. Nicotinamide D-ribonucleotide + H2O <=> Nicotinamide-beta-riboside + Orthophosphate (R02323, EC 3.1.3.5). Catalysed by 5'-nucleotidase: LQ955_18040.
  Nicotinamide-beta-riboside <=> Nicotinamide. Nicotinamide-beta-riboside + Orthophosphate <=> Nicotinamide + alpha-D-Ribose 1-phosphate (R02294, EC 2.4.2.1). Catalysed by purine-nucleoside phosphorylase: LQ955_12035; purine-nucleoside phosphorylase: deoD.

Modules complete in this genome:
  NAD biosynthesis, aspartate => quinolinate => NAD (M00115)
